Organism: Avicennia marina
Source: MapMan bin assignment (PLAZA 5.0)

Exporter (1):
MSTRG.1686

Apyrase (2):
MSTRG.701, MSTRG.7799

Adenosine proton symporter (2):
MSTRG.14670, MSTRG.13173

Nucleoside hydrolase (1):
MSTRG.10036

Adenine uptake transporter (5):
MSTRG.8368, MSTRG.179, MSTRG.22931, MSTRG.11297, MSTRG.27275

MapMan bin: Nucleotide metabolism > purines > extracellular ATP
Identifier: 6.1.6
Parent bin: Nucleotide metabolism > purines
Child terms with annotated genes: Nucleotide metabolism > purines > extracellular ATP > ATP exporter (ANT1) (1); Nucleotide metabolism > purines > extracellular ATP > apyrase (APY) (2); Nucleotide metabolism > purines > extracellular ATP > adenosine proton symporter (ENT3) (2); Nucleotide metabolism > purines > extracellular ATP > nucleoside hydrolase (NSH3) (1); Nucleotide metabolism > purines > extracellular ATP > adenine uptake transporter (AZG) (5)
